Pathway: Alcoholism - Acinonyx jubatus (cheetah)
KEGG pathway aju05034
Organism: Acinonyx jubatus (cheetah) (Eukaryotes > Animals > Mammals > Carnivora)
Derived from the reference map by orthology, which does not show that the pathway is active here.
Class: Human Diseases > Substance dependence

Alcoholism, also called dependence on alcohol (ethanol), is a chronic relapsing disorder that is progressive and has serious detrimental health outcomes. As one of the primary mediators of the rewarding effects of alcohol, dopaminergic ventral tegmental area (VTA) projections to the nucleus accumbens (NAc) have been identified. Acute exposure to alcohol stimulates dopamine release into the NAc, which activates D1 receptors, stimulating PKA signaling and subsequent CREB-mediated gene expression, whereas chronic alcohol exposure leads to an adaptive downregulation of this pathway, in particular of CREB function. The decreased CREB function in the NAc may promote the intake of drugs of abuse to achieve an increase in reward and thus may be involved in the regulation of positive affective states of addiction. PKA signaling also affects NMDA receptor activity and may play an important role in neuroadaptation in response to chronic alcohol exposure.

## Interactions and regulation (reference wiring, genes placed by orthology)
Ethanol inhibits GRIN1 group (GRIN1, GRIN2A, GRIN2B, GRIN2C, GRIN2D, GRIN3A, GRIN3B).
HDAC2 group (HDAC2, HDAC1, HDAC3, HDAC4, HDAC5, HDAC6, HDAC7, HDAC8, HDAC9, HDAC10, HDAC11) binds the complex of 128311497 [H2A] group (128311497 [H2A], 128313973 [H2A], 128315723 [H2A], 128315724 [H2A], 128315725 [H2A], 128315747 [H2A], 106968229 [H2A], 106967157 [H2A], 106965661 [H2A], 106989149 [H2A], 106988025 [H2A], 106988033 [H2A], 106988039 [H2A], 106988045 [H2A], 106988058 [H2A], 106985217 [H2A], 106978991 [H2A], 106989769 [H2A], 106976312 [H2A], 106976318 [H2A], 106976324 [H2A], 113597355 [H2A], 113597356 [H2A], 106986678 [H2A], 113597922 [H2A], 113598029 [H2A], 113593208 [H2A], 106989349 [H2A], 113593972 [H2A], 106988070 [H2A], 106988057 [H2A], 106976326 [H2A]) + H2BN1 group (H2BN1, 106988063 [H2B], 128313974 [H2B], 128313981 [H2B], 128315726 [H2B], 128315728 [H2B], 128315729 [H2B], 128315730 [H2B], 128315731 [H2B], 128315732 [H2B], 128315748 [H2B], 106969569 [H2B], 106988040 [H2B], 106988062 [H2B], 106988064 [H2B], 106988066 [H2B], 106988082 [H2B], 106974815 [H2B], 106989350 [H2B], 106985218 [H2B], 106986679 [H2B], 106982106 [H2B], 106976313 [H2B], 106985210 [H2B], 113597270 [H2B], 113593971 [H2B], 106988080 [H2B], 128315721 [H2B]).
HAT1 binds the complex of 106965662 [H4] group (106965662 [H4], 106988031 [H4], 106988053 [H4], 106988073 [H4], 106988075 [H4], 106988077 [H4], 106982111 [H4], 106976329 [H4], 106988032 [H4], 113593855 [H4]) + H3-4 group (H3-4, 128315790 [H3], 128315791 [H3], 106968593 [H3], 106988026 [H3], 106988055 [H3], 106974444 [H3], 106987747 [H3], 113597382 [H3], 113593970 [H3], 113593854 [H3], 106988076 [H3]).
Dopamine activates DRD2 and DRD1.
DRD2 activates GNAI3 group (GNAI3, GNAI1, GNAO1, GNB1, GNB2, GNB3, GNB4, GNB5, GNG2, GNG3, GNG4, GNG5, GNG7, GNG8, GNG10, GNG11, GNG12, GNG14, GNG13, GNGT1, GNGT2, 113593204 [GNG3], 106970626 [GNG5]).
GNAI3 group activates ADCY5.
ADCY5 activates 3',5'-Cyclic AMP.
3',5'-Cyclic AMP activates PRKACB/PRKACA.
PRKACB/PRKACA activates CREB1 group (CREB1, ATF2, ATF4, CREB3, CREB3L2, CREB3L4, CREB3L3, CREB3L1, CREB5, ATF6B) by phosphorylation.
CREB1 group induces expression of CRH, NPY and BDNF.
BDNF activates NTRK2.
DRD1 activates 106969942 [GNAS]/106969924 [GNAS].
106969942 [GNAS]/106969924 [GNAS] activates ADCY5.
Ethanol inhibits SLC29A3/SLC29A1/SLC29A2.
Adenosine activates ADORA2A/ADORA2B.
ADORA2A/ADORA2B activates 106969942 [GNAS]/106969924 [GNAS].
SOS1/SOS2 activates HRAS/KRAS/NRAS.
HRAS/KRAS/NRAS activates ARAF/BRAF/RAF1.
ARAF/BRAF/RAF1 activates MAP2K1 by phosphorylation.
MAP2K1 activates MAPK3/MAPK1 by phosphorylation.
MAPK3/MAPK1 indirectly induces expression of PDYN.
CALML4 group (CALML4, CALM1, CALM2, CALML6, CALM3, 106988136 [CALM], 106988135 [CALM]) activates CAMKK1/CAMKK2 and HRAS/KRAS/NRAS.
MAPK3/MAPK1 indirectly activates CREB1 group.
CREB1 group induces expression of FOSB.
CAMKK1/CAMKK2 activates CAMK4.
CAMK4 activates CREB1 group by phosphorylation.
PKIA inhibits PRKACB/PRKACA.
PRKACB/PRKACA activates PPP1R1B and GRIN1 group by phosphorylation.
PPP1R1B inhibits PPP1CC/PPP1CB/PPP1CA.
PPP1CC/PPP1CB/PPP1CA inhibits GRIN1 group by dephosphorylation.

## Genes
TH (106971078): tyrosine 3-monooxygenase [K00501; EC 1.14.16.2]
DDC (106968187): aromatic-L-amino-acid decarboxylase isoform X1 [K01593; EC 4.1.1.28, 4.1.1.105]
SLC18A2 (106974109): synaptic vesicular amine transporter [K08155]
SLC18A1 (106971854): chromaffin granule amine transporter [K08155]
106972520: amine oxidase [flavin-containing] A [K00274; EC 1.4.3.4]
MAOB (106972743): amine oxidase [flavin-containing] B [K00274; EC 1.4.3.4]
SLC6A3 (106985115): sodium-dependent dopamine transporter [K05036]
GRIN1 (106989187): glutamate receptor ionotropic, NMDA 1 [K05208]
GRIN2A (106989347): glutamate receptor ionotropic, NMDA 2A [K05209]
GRIN2B (106965657): glutamate receptor ionotropic, NMDA 2B [K05210]
GRIN2C (106987730): glutamate receptor ionotropic, NMDA 2C [K05211]
GRIN2D (106986956): glutamate receptor ionotropic, NMDA 2D [K05212]
GRIN3A (106972048): glutamate receptor ionotropic, NMDA 3A [K05213]
GRIN3B (113596369): glutamate receptor ionotropic, NMDA 3B [K05214]
HDAC2 (106968918): histone deacetylase 2 isoform X1 [K06067; EC 3.5.1.98]
HDAC1 (106982428): histone deacetylase 1 isoform X1 [K06067; EC 3.5.1.98]
HDAC3 (106967267): histone deacetylase 3 isoform X1 [K11404; EC 3.5.1.98]
HDAC4 (106967107): histone deacetylase 4 isoform X1 [K11406; EC 3.5.1.98]
HDAC5 (106974278): histone deacetylase 5 isoform X1 [K11406; EC 3.5.1.98]
HDAC6 (106989010): histone deacetylase 6 isoform X1 [K11407; EC 3.5.1.98]
HDAC7 (106969353): histone deacetylase 7 isoform X1 [K11408; EC 3.5.1.98]
HDAC8 (106982392): histone deacetylase 8 isoform X8 [K11405; EC 3.5.1.98]
HDAC9 (106984149): histone deacetylase 9 isoform X1 [K11409; EC 3.5.1.98]
HDAC10 (106987623): polyamine deacetylase HDAC10 isoform X3 [K18671; EC 3.5.1.98]
HDAC11 (106978633): histone deacetylase 11 [K11418; EC 3.5.1.98]
128311497: histone H2A-Bbd type 2/3-like [K11251]
128313973: histone H2A type 2-A [K11251]
128315723: histone H2A type 1-B [K11251]
128315724: histone H2A type 1-E [K11251]
128315725: histone H2A type 1-H-like [K11251]
128315747: histone H2A type 1-E [K11251]
106968229: histone H2A.V isoform X2 [K11251]
106967157: core histone macro-H2A.2 [K11251]
106965661: histone H2A.J [K11251]
106989149: core histone macro-H2A.1 isoform X1 [K11251]
106988025: histone H2A type 1-E-like [K11251]
106988033: histone H2A type 2-A [K11251]
106988039: histone H2A type 1-C [K11251]
106988045: histone H2A-beta, sperm-like [K11251]
106988058: histone H2A type 1-B [K11251]
106985217: histone H2A type 3 [K11251]
106978991: histone H2A.Z [K11251]
106989769: histone H2A-beta, sperm-like [K11251]
106976312: histone H2A type 1-E [K11251]
106976318: histone H2A type 1-E-like [K11251]
106976324: histone H2A type 1-J [K11251]
113597355: histone H2A-Bbd type 2/3 [K11251]
113597356: histone H2A-Bbd type 2/3 [K11251]
106986678: histone H2A type 2-B [K11251]
113597922: histone H2A type 2-C [K11251]
113598029: histone H2A-beta, sperm-like [K11251]
113593208: histone H2AX [K11251]
106989349: histone H2A-IV [K11251]
113593972: histone H2A type 1-E-like [K11251]
106988070: histone H2A type 1-H-like [K11251]
106988057: histone H2A type 1-B [K11251]
106976326: histone H2A type 1-E [K11251]
106988063: histone H2B type 1-C/E/F/G/I [K11252]
128313974: histone H2B type 2-E-like [K11252]
128313981: histone H2B type 2-E-like [K11252]
128315726: histone H2B type 1-M [K11252]
128315728: histone H2B type 1-B [K11252]
128315729: histone H2B type 1-C/E/F/G/I [K11252]
128315730: histone H2B type 1-K-like [K11252]
128315731: histone H2B type 1-C/E/F/G/I [K11252]
128315732: histone H2B type 1-C/E/F/G/I [K11252]
128315748: histone H2B type 1-C/E/F/G/I [K11252]
106969569: histone H2B type 2-K1 [K11252]
106988040: histone H2B type 1-C/E/F/G/I [K11252]
106988062: histone H2B type 1-M [K11252]
106988064: histone H2B type 1-K [K11252]
106988066: histone H2B type 1-C/E/F/G/I [K11252]
106988082: histone H2B type 1-A-like [K11252]
106974815: histone H2B subacrosomal variant-like [K11252]
106989350: histone H2B type 1-A [K11252]
106985218: histone H2B type 3-B [K11252]
106986679: histone H2B type 2-E [K11252]
106982106: histone H2B type 2-F [K11252]
106976313: histone H2B type 1-K [K11252]
106985210: LOW QUALITY PROTEIN: uncharacterized protein LOC106985210 [K11252]
113597270: histone H2B type 1-C/E/F/G/I [K11252]
H2BN1 (113592690): histone H2A.N [K11252]
113593971: histone H2B type 1-C/E/F/G/I [K11252]
106988080: histone H2B type 1-J [K11252]
128315721: histone H2B type 1-C/E/F/G/I-like [K11252]
128315790: uncharacterized protein LOC128315790 [K11253]
128315791: uncharacterized protein LOC128315791 [K11253]
106968593: histone H3.3A [K11253]
106988026: uncharacterized protein LOC106988026 [K11253]
106988055: histone H3.1 [K11253]
H3-4 (106985220): LOW QUALITY PROTEIN: histone H3.1t [K11253]
106974444: histone H3.3A-like [K11253]
106987747: histone H3.3A [K11253]
113597382: histone H3-like [K11253]
113593970: histone H3.1 [K11253]
113593854: LOW QUALITY PROTEIN: uncharacterized protein LOC113593854 [K11253]
106988076: histone H3.1 [K11253]
106965662: histone H4 [K11254]
106988031: histone H4 [K11254]
106988053: histone H4 [K11254]
106988073: histone H4 [K11254]
106988075: histone H4 [K11254]
106988077: histone H4 [K11254]
106982111: histone H4 [K11254]
106976329: histone H4 [K11254]
106988032: histone H4 [K11254]
113593855: histone H4 [K11254]
HAT1 (106987902): histone acetyltransferase type B catalytic subunit [K11303; EC 2.3.1.48]
DRD1 (106975386): D(1A) dopamine receptor [K04144]
106969942: guanine nucleotide-binding protein G(s) subunit alpha isoform X1 [K04632]
106969924: neuroendocrine secretory protein 55 [K04632]
DRD2 (106980600): D(2) dopamine receptor [K04145]
GNAI3 (106977809): guanine nucleotide-binding protein G(i) subunit alpha-3 [K04630]
GNAI1 (106982494): guanine nucleotide-binding protein G(i) subunit alpha-1 [K04630]
GNAO1 (106973284): guanine nucleotide-binding protein G(o) subunit alpha isoform X2 [K04534]
GNB1 (106984654): guanine nucleotide-binding protein G(I)/G(S)/G(T) subunit beta-1 [K04536]
GNB2 (106987417): guanine nucleotide-binding protein G(I)/G(S)/G(T) subunit beta-2 [K04537]
GNB3 (106965344): guanine nucleotide-binding protein G(I)/G(S)/G(T) subunit beta-3 [K07825]
GNB4 (106973885): guanine nucleotide-binding protein subunit beta-4 [K04538]
GNB5 (106967264): guanine nucleotide-binding protein subunit beta-5 isoform X1 [K04539]
GNG2 (106981966): guanine nucleotide-binding protein G(I)/G(S)/G(O) subunit gamma-2 [K07826]
113593204: guanine nucleotide-binding protein G(I)/G(S)/G(O) subunit gamma-3-like [K04540]
GNG3 (106981725): guanine nucleotide-binding protein G(I)/G(S)/G(O) subunit gamma-3 [K04540]
GNG4 (106982557): guanine nucleotide-binding protein G(I)/G(S)/G(O) subunit gamma-4 isoform X3 [K04541]
106970626: LOW QUALITY PROTEIN: guanine nucleotide-binding protein G(I)/G(S)/G(O) subunit gamma-5 [K04542]
GNG5 (106973348): guanine nucleotide-binding protein G(I)/G(S)/G(O) subunit gamma-5 [K04542]
GNG7 (106989697): guanine nucleotide-binding protein G(I)/G(S)/G(O) subunit gamma-7 [K04543]
GNG8 (113593434): guanine nucleotide-binding protein G(I)/G(S)/G(O) subunit gamma-8 [K04544]
GNG10 (113592841): guanine nucleotide-binding protein G(I)/G(S)/G(O) subunit gamma-10 [K04545]
GNG11 (106969997): guanine nucleotide-binding protein G(I)/G(S)/G(O) subunit gamma-11 [K04546]
GNG12 (106985197): guanine nucleotide-binding protein G(I)/G(S)/G(O) subunit gamma-12 [K04347]
GNG14 (113596552): putative guanine nucleotide-binding protein G(I)/G(S)/G(O) subunit gamma-14 isoform X3 [K04347]
GNG13 (106977369): guanine nucleotide-binding protein G(I)/G(S)/G(O) subunit gamma-13 isoform X1 [K04547]
GNGT1 (106969996): guanine nucleotide-binding protein G(T) subunit gamma-T1 [K04548]
GNGT2 (106985188): guanine nucleotide-binding protein G(I)/G(S)/G(O) subunit gamma-T2 isoform X1 [K04549]
SLC29A3 (106967169): equilibrative nucleoside transporter 3 [K15014]
SLC29A1 (106973955): equilibrative nucleoside transporter 1 [K15014]
SLC29A2 (106971203): equilibrative nucleoside transporter 2 isoform X1 [K15014]
ADORA2A (106979687): adenosine receptor A2a isoform X3 [K04266]
ADORA2B (106981421): adenosine receptor A2b [K04267]
ADCY5 (106984082): adenylate cyclase type 5 isoform X1 [K08045; EC 4.6.1.1]
PRKACB (106973352): cAMP-dependent protein kinase catalytic subunit beta isoform X1 [K04345; EC 2.7.11.11]
PRKACA (106985791): cAMP-dependent protein kinase catalytic subunit alpha isoform X1 [K04345; EC 2.7.11.11]
CREB1 (106967098): cyclic AMP-responsive element-binding protein 1 isoform X3 [K05870]
ATF2 (106988085): cyclic AMP-dependent transcription factor ATF-2 isoform X1 [K04450]
ATF4 (106979942): cyclic AMP-dependent transcription factor ATF-4 [K04374]
CREB3 (106981255): cyclic AMP-responsive element-binding protein 3 [K09048]
CREB3L2 (106970423): cyclic AMP-responsive element-binding protein 3-like protein 2 isoform X1 [K09048]
CREB3L4 (106987262): cyclic AMP-responsive element-binding protein 3-like protein 4 isoform X1 [K09048]
CREB3L3 (106975473): cyclic AMP-responsive element-binding protein 3-like protein 3 isoform X1 [K09048]
CREB3L1 (106978069): cyclic AMP-responsive element-binding protein 3-like protein 1 [K09048]
CREB5 (106987665): cyclic AMP-responsive element-binding protein 5 isoform X6 [K09047]
ATF6B (106983500): cyclic AMP-dependent transcription factor ATF-6 beta isoform X4 [K09049]
CRH (106979769): corticoliberin [K05256]
NPY (106982832): pro-neuropeptide Y [K05232]
BDNF (106970278): LOW QUALITY PROTEIN: brain-derived neurotrophic factor [K04355]
NTRK2 (106978572): BDNF/NT-3 growth factors receptor isoform X1 [K04360; EC 2.7.10.1]
SHC1 (106988382): SHC-transforming protein 1 isoform X1 [K06279]
SHC2 (106978092): SHC-transforming protein 2 isoform X1 [K17447]
SHC3 (106987970): SHC-transforming protein 3 [K17448]
SHC4 (106967221): SHC-transforming protein 4 isoform X1 [K17449]
GRB2 (106987795): growth factor receptor-bound protein 2 isoform X1 [K04364]
SOS1 (106978987): son of sevenless [K03099]
SOS2 (106989073): son of sevenless [K03099]
HRAS (106987957): GTPase HRas isoform X1 [K02833]
KRAS (106968778): GTPase KRas isoform X1 [K07827]
NRAS (106969596): GTPase NRas [K07828]
ARAF (106972677): serine/threonine-protein kinase A-Raf isoform X1 [K08845; EC 2.7.11.1]
BRAF (106970441): serine/threonine-protein kinase B-raf isoform X1 [K04365; EC 2.7.11.1]
RAF1 (106977129): RAF proto-oncogene serine/threonine-protein kinase isoform X1 [K04366; EC 2.7.11.1]
MAP2K1 (106980282): dual specificity mitogen-activated protein kinase kinase 1 isoform X2 [K04368; EC 2.7.12.2]
MAPK3 (106969232): mitogen-activated protein kinase 3 isoform X2 [K04371; EC 2.7.11.24]
MAPK1 (106990008): mitogen-activated protein kinase 1 [K04371; EC 2.7.11.24]
PDYN (106985991): proenkephalin-B [K15840]
CALML4 (106980445): LOW QUALITY PROTEIN: calmodulin-like protein 4 [K02183]
CALM1 (106987911): calmodulin-1 [K02183]
CALM2 (106977221): calmodulin-2 [K02183]
CALML6 (106984637): calmodulin-like protein 6 isoform X1 [K02183]
CALM3 (106973635): calmodulin-3 [K02183]
106988136: calmodulin-like protein 3 [K02183]
106988135: calmodulin-like [K02183]
CAMKK1 (106987368): calcium/calmodulin-dependent protein kinase kinase 1 isoform X3 [K00908; EC 2.7.11.17]
CAMKK2 (106967543): calcium/calmodulin-dependent protein kinase kinase 2 isoform X1 [K07359; EC 2.7.11.17]
CAMK4 (106975674): calcium/calmodulin-dependent protein kinase type IV [K05869; EC 2.7.11.17]
FOSB (106973595): protein FosB isoform X1 [K09029]
PPP1R1B (106980464): protein phosphatase 1 regulatory subunit 1B isoform X1 [K15494]
PPP1CC (106967586): serine/threonine-protein phosphatase PP1-gamma catalytic subunit [K06269; EC 3.1.3.16]
PPP1CB (106967920): serine/threonine-protein phosphatase PP1-beta catalytic subunit [K06269; EC 3.1.3.16]
PPP1CA (106971182): serine/threonine-protein phosphatase PP1-alpha catalytic subunit [K06269; EC 3.1.3.16]
PKIA (106984933): cAMP-dependent protein kinase inhibitor alpha isoform X1 [K15985]

## Compounds on the reference map, across all species
L-Glutamate; Hydrogen peroxide; Calcium cation; L-Tyrosine; Adenosine; 3,4-Dihydroxy-L-phenylalanine; Ethanol; 3',5'-Cyclic AMP; 3,4-Dihydroxyphenylacetate; Dopamine

## Related pathways
MAPK signaling pathway; Dopaminergic synapse
